Organism: Xenorhabdus thuongxuanensis. Proteins placed by automatic annotation (unreviewed entries).

Other members. Genes: lspA (Xentx_02358, A0A1Q5U0M4)

Pathway: lipoprotein biosynthesis (signal peptide cleavage) (protein modification) in Xenorhabdus thuongxuanensis.
